# Chromatin organisation > chromatin structure > DNA bending > architectural protein (HMG-B)

Organism: Oryza brachyantha
Source: MapMan bin assignment (PLAZA 5.0)

Genes assigned to this bin (8):
- OB0121G10030
- OB09G24850
- LOC102717370 (HMG1/2-like protein)
- LOC102713991 (HMG1/2-like protein)
- LOC102704907 (high mobility group B protein 7)
- LOC102703098 (high mobility group B protein 13-like)
- LOC102705168 (DNA-binding protein MNB1B)
- OB01G34910

Identifier: 12.1.3.1
Parent bin: Chromatin organisation > chromatin structure > DNA bending
